A KEGG organism pathway
Organism: Polyergus mexicanus (Eukaryotes > Animals > Insects > Hymenoptera)
Projected from a reference pathway through KEGG orthologs, so not all of it need apply to this organism.

Reaction sequence 1
1) C22970 => C22971. C22970 + H2O <=> C22971 + Hexadecanoic acid (R13398, EC 3.-.-.-). Catalysed by GPI inositol-deacylase: Pgap1 (138932013).
2) C22971 => C22963. C22971 + H2O <=> C22963 + Ethanolamine phosphate (R13399, EC 3.1.-.-). Catalysed by ethanolamine phosphate phosphodiesterase: Pgap5 (138945225).
3) C22963 => C22964. C22963 + H2O <=> C22964 + Unsaturated fatty acid (R13394, EC 3.1.1.-). Catalysed by post-GPI attachment to proteins factor 3: Pgap3 (138937255).
4) C22964 => C22965. C22964 + Stearoyl-CoA <=> C22965 + CoA (R13396, EC 2.3.1.-). Catalysed by post-GPI attachment to proteins factor 2: 138934029, 138942324.

Reaction sequence 2
1) 1-Phosphatidyl-D-myo-inositol => (GlcNAc)1 (Ino-P)1. UDP-N-acetyl-D-glucosamine + 1-Phosphatidyl-D-myo-inositol <=> UDP + G00143 (R05916, EC 2.4.1.198). Catalysed by phosphatidylinositol N-acetylglucosaminyltransferase subunit A: Pig-a (138934370); phosphatidylinositol N-acetylglucosaminyltransferase subunit C: Pig-c (138939709); phosphatidylinositol N-acetylglucosaminyltransferase subunit Q: Pig-q (138945242); phosphatidylinositol N-acetylglucosaminyltransferase subunit P: Pig-p (138936032).
2) (GlcNAc)1 (Ino-P)1 => (GlcN)1 (Ino-P)1. G00143 + H2O <=> G00144 + Acetate (R05917, EC 3.5.1.89). Catalysed by N-acetylglucosaminylphosphatidylinositol deacetylase: Pig-l (138942635).
3) (GlcN)1 (Ino-P)1 => (GlcN)1 (Ino(acyl)-P)1. G00144 + Palmitoyl-CoA <=> G00145 + CoA (R05918, EC 2.3.-.-). Catalysed by glucosaminylphosphatidylinositol acyltransferase: 138932494.
4) (GlcN)1 (Ino(acyl)-P)1 => (GlcN)1 (Ino(acyl)-P)1 (Man)1. Dolichyl phosphate D-mannose + G00145 <=> Dolichyl phosphate + G00146 (R05919, EC 2.4.1.-). Catalysed by GPI mannosyltransferase 1 subunit M: 138938629; GPI mannosyltransferase 1 subunit X: 138939061.
5) (GlcN)1 (Ino(acyl)-P)1 (Man)1 <=> (GlcN)1 (Ino(acyl)-P)1 (Man)2. G00146 + Dolichyl phosphate D-mannose <=> G13128 + Dolichyl phosphate (R12350, EC 2.4.1.-). Catalysed by GPI mannosyltransferase 2: Pig-v (138935126).
6) (GlcN)1 (Ino(acyl)-P)1 (Man)2 <=> (GlcN)1 (Ino(acyl)-P)1 (Man)2 (EtN)1 (P)1. G13128 + Phosphatidylethanolamine <=> G00148 + 1,2-Diacyl-sn-glycerol (R12351, EC 2.7.-.-). Catalysed by GPI ethanolamine phosphate transferase 1: 138936877.
7) (GlcN)1 (Ino(acyl)-P)1 (Man)2 (EtN)1 (P)1 => (GlcN)1 (Ino(acyl)-P)1 (Man)3 (EtN)1 (P)1. Dolichyl phosphate D-mannose + G00148 <=> Dolichyl phosphate + G00149 (R05922, EC 2.4.1.-). Catalysed by GPI mannosyltransferase 3: Pig-b (138939298).
8) (GlcN)1 (Ino(acyl)-P)1 (Man)3 (EtN)1 (P)1 => (GlcN)1 (Ino(acyl)-P)1 (Man)3 (EtN)2 (P)2. Phosphatidylethanolamine + G00149 <=> 1,2-Diacyl-sn-glycerol + G13044 (R08107, EC 2.7.-.-). Catalysed by GPI ethanolamine phosphate transferase 2/3 subunit F: Pig-f (138936215).
9) (GlcN)1 (Ino(acyl)-P)1 (Man)3 (EtN)2 (P)2 => (GlcN)1 (Ino(acyl)-P)1 (Man)3 (EtN)3 (P)3. Phosphatidylethanolamine + G13044 <=> 1,2-Diacyl-sn-glycerol + G13152 (R12702, EC 2.7.-.-). Catalysed by GPI ethanolamine phosphate transferase 2/3 subunit F: Pig-f; ethanolamine phosphate transferase 2 subunit G: Pig-g (138945170).

Further reactions
* Dolichyl phosphate D-mannose + (GlcN)1 (Ino(acyl)-P)1 (Man)3 (EtN)1 (P)1 => (GlcN)1 (Ino(acyl)-P)1 (Man)4 (EtN)1 (P)1. Dolichyl phosphate D-mannose + G00149 <=> Dolichyl phosphate + G00140 (R07129, EC 2.4.1.-). Catalysed by GPI mannosyltransferase 4: Pig-z (138944983).
* (GlcN)1 (Ino(acyl)-P)1 (Man)4 (EtN)1 (P)1 + Phosphatidylethanolamine => (GlcN)1 (Ino(acyl)-P)1 (Man)4 (EtN)2 (P)2. Phosphatidylethanolamine + G00140 <=> 1,2-Diacyl-sn-glycerol + G00141 (R05923, EC 2.7.-.-). Catalysed by GPI ethanolamine phosphate transferase 2/3 subunit F: Pig-f.
* (GlcN)1 (Ino(acyl)-P)1 (Man)4 (EtN)2 (P)2 + Phosphatidylethanolamine => (GlcN)1 (Ino(acyl)-P)1 (Man)4 (EtN)3 (P)3. Phosphatidylethanolamine + G00141 <=> 1,2-Diacyl-sn-glycerol + G00151 (R05924, EC 2.7.-.-). Catalysed by GPI ethanolamine phosphate transferase 2/3 subunit F: Pig-f; ethanolamine phosphate transferase 2 subunit G: Pig-g.
* C22972 => Hexadecanoic acid + C22966. C22972 + H2O <=> C22966 + Hexadecanoic acid (R12687, EC 3.-.-.-). Catalysed by GPI inositol-deacylase: Pgap1.
* C22966 => C22967. C22966 + H2O <=> C22967 + Unsaturated fatty acid (R13395, EC 3.1.1.-). Catalysed by post-GPI attachment to proteins factor 3: Pgap3.

Other genes on the map
* Gaa1 (138942807): (RefSeq) glycosylphosphatidylinositol anchor attachment 1 protein [K05289]
* 138937809: putative GPI-anchor transamidase [K05290]
* Pig-s (138943166): (RefSeq) GPI transamidase component PIG-S isoform X1 [K05291]
* Pig-t (138933911): (RefSeq) GPI transamidase component PIG-T isoform X1 [K05292]
* Pig-u (138936866): (RefSeq) phosphatidylinositol glycan anchor biosynthesis class U protein [K05293]
* 138933726

Name of this pathway: Glycosylphosphatidylinositol (GPI)-anchor biosynthesis - Polyergus mexicanus
KEGG pathway pmec00563
Class: Metabolism > Glycan biosynthesis and metabolism

Modules complete in this genome
* GPI-anchor remodeling (M00983)
